EMBL GEMs Mycobacterium neoaurum VKM Ac 1815D: Phosphate and sulfur
Organism: Mycobacterium neoaurum VKM Ac 1815D
8 reactions and 2 genes.
The model file names no subsystems; reactions are grouped by the subsystem or pathway that their identifiers have in BiGG, VMH, KEGG or MetaCyc, so a group may be only a fragment of its pathway.

1. FMN dependent monooxygenase  ethanesulfonate
   O2 + Ethanesulfonate + Flavin mononucleotide reduced -> Acetaldehyde + FMN + H+ + H2O + Sulfite  (cytosol)
   Genes: MyAD_RS10690 [WP_019514127_1]

2. Sulfite reductase  NADPH2, EC 1.8.1.2
   4 H+ + 3 NADPH + Sulfite -> 3 H2O + Hydrogen sulfide + 3 NADP+  (cytosol)
   Genes: MyAD_RS09980 [WP_019514548_1]

3. FmnRD dependent monooxygenase  methanesulfonate
   Methanesulfonate + O2 + Flavin mononucleotide reduced -> Formaldehyde + FMN + H+ + H2O + Sulfite  (cytosol)
   Genes: MyAD_RS10690 [WP_019514127_1]

4. FMN dependent monooxygenase  butanesulfonate
   O2 + Butanesulfonate + Flavin mononucleotide reduced -> Butanal + FMN + H+ + H2O + Sulfite  (cytosol)
   Genes: MyAD_RS10690 [WP_019514127_1]

5. FMN dependent monooxygenase  hexanesulfonate
   O2 + Flavin mononucleotide reduced + Hexanesulfonate -> FMN + H+ + H2O + Sulfite + Hexanal  (cytosol)
   Genes: MyAD_RS10690 [WP_019514127_1]

6. FMN dependent monooxygenase  taurine
   O2 + Taurine + Flavin mononucleotide reduced -> FMN + H+ + H2O + Sulfite + Aminoacetaldehyde  (cytosol)
   Genes: MyAD_RS10690 [WP_019514127_1]

7. FMN dependent monooxygenase  sulfoacetate
   O2 + Flavin mononucleotide reduced + Sulfoacetate -> FMN + Glyoxylate + H+ + H2O + Sulfite  (cytosol)
   Genes: MyAD_RS10690 [WP_019514127_1]

8. FMN dependent monooxygenase  isethionate
   O2 + Flavin mononucleotide reduced + Isethionate -> FMN + Glycolaldehyde + H+ + H2O + Sulfite  (cytosol)
   Genes: MyAD_RS10690 [WP_019514127_1]

Genes: MyAD_RS10690, MyAD_RS09980